Butanoate metabolism in Eubacterium hallii L2 7
Subsystem of AGORA2 Eubacterium hallii L2 7, a genome-scale metabolic model of Eubacterium hallii L2 7, version 2.01. It holds 6 reactions and 3 genes.

1. acyl-CoA dehydrogenase (butanoyl-CoA)
   crotonoyl-CoA(4-) + proton + Nicotinamide adenine dinucleotide - reduced -> Butanoyl-CoA + Nicotinamide adenine dinucleotide  (cytosol)
   Genes: g.1364.peg.902 or g.1364.peg.2156

2. Butyryl-CoA:acetate CoA-transferase, EC 2.8.3.8
   Acetate + Butanoyl-CoA -> Acetyl-CoA + Butyrate  (cytosol)

3. Conversion of crotonoyl-CoA to butyryl-CoA by Bcd-Etf complex
   crotonoyl-CoA(4-) + Oxidized ferredoxin + 2 proton + 2 Nicotinamide adenine dinucleotide - reduced <-> Butanoyl-CoA + Reduced ferredoxin + 2 Nicotinamide adenine dinucleotide  (cytosol)

4. Ferredoxin:NAD oxidoreductase, generating a proton motive force, EC 1.18.1.3
   Reduced ferredoxin [cytosol] + Nicotinamide adenine dinucleotide [cytosol] <-> Oxidized ferredoxin [cytosol] + proton [extracellular space] + Nicotinamide adenine dinucleotide - reduced [cytosol]

5. acetoacetyl-CoA reductase reversible
   Acetoacetyl-CoA + proton + Nicotinamide adenine dinucleotide phosphate - reduced -> (S)-3-hydroxybutanoyl-CoA(4-) + Nicotinamide adenine dinucleotide phosphate  (cytosol)
   Genes: g.1364.peg.2605 or g.1364.peg.2605

6. (S)-3-Hydroxybutanoyl-coa[c] 3-epimerase, EC 5.1.2.3
   (S)-3-hydroxybutanoyl-CoA(4-) <-> (R)-3-hydroxybutanoyl-CoA(4-)  (cytosol)
   MetaNetX MNXR6494

Genes: g.1364.peg.902, g.1364.peg.2156, g.1364.peg.2605